Organism: Phototrophicus methaneseepsis. Proteins placed by automatic annotation (unreviewed entries).

Sub-pathway: GMP from XMP (L-Gln route)
Step 1 of 1: GMP synthase (glutamine-hydrolyzing) (EC 6.3.5.2). Genes: guaA (G4Y79_23985, A0A7S8IEL7)
  XMP + L-glutamine + ATP + H2O = GMP + L-glutamate + AMP + diphosphate + 2 H(+) [RHEA:11680]

Pathway: GMP biosynthesis (purine metabolism) in Phototrophicus methaneseepsis.
